Pyruvate fermentation in Flavobacterium succinicans

Class: Fermentation. Proteins placed by automatic annotation (unreviewed entries).

Sub-pathway: formate from pyruvate
Step 1 of 1: formate C-acetyltransferase (EC 2.3.1.54). Genes: pflB (FLB_02610, A0A199XVN4), SAMN05444143_1197 (A0A1I4ZXG3)
  formate + acetyl-CoA = pyruvate + CoA [RHEA:11844]
